MapMan bin: RNA biosynthesis > DNA-dependent RNA polymerase (Pol) complexes > Pol III catalytic components
Species: Carpinus fangiana
Database: MapMan bin assignment (PLAZA 5.0)
Identifier: 15.1.3
Parent bin: RNA biosynthesis > DNA-dependent RNA polymerase (Pol) complexes
Child terms with annotated genes: RNA biosynthesis > DNA-dependent RNA polymerase (Pol) complexes > Pol III catalytic components > subunit 1 (2); RNA biosynthesis > DNA-dependent RNA polymerase (Pol) complexes > Pol III catalytic components > subunit 2 (1)

RNA biosynthesis > DNA-dependent RNA polymerase (Pol) complexes > Pol III catalytic components > subunit 1 (2):
- Cfa011405
- Cfa021868

RNA biosynthesis > DNA-dependent RNA polymerase (Pol) complexes > Pol III catalytic components > subunit 2 (1):
Cfa026358
